Glycolysis in Rousettus aegyptiacus

Class: Carbohydrate degradation. Proteins placed by automatic annotation (unreviewed entries).

Sub-pathway: D-glyceraldehyde 3-phosphate and glycerone phosphate from D-glucose
Step 1 of 4: hexokinase (EC 2.7.1.1); glucokinase (EC 2.7.1.2). Genes: HJG63_005515 (A0A7J8D5R6), HJG63_006293 (A0A7J8FGW1), HJG63_006292 (A0A7J8FGX1), HJG63_006291 (A0A7J8G8W3), HJG63_006294 (A0A7J8G945)
  D-glucose + ATP = D-glucose 6-phosphate + ADP + H(+) [RHEA:17825]
  a D-hexose + ATP = a D-hexose 6-phosphate + ADP + H(+) [RHEA:22740]
  D-fructose + ATP = D-fructose 6-phosphate + ADP + H(+) [RHEA:16125]
Step 1 of 4: hexokinase (EC 2.7.1.1); glucokinase (EC 2.7.1.2); mannokinase (EC 2.7.1.7). Genes: HJG63_005515 (A0A7J8D597)
  D-glucose + ATP = D-glucose 6-phosphate + ADP + H(+) [RHEA:17825]
  a D-hexose + ATP = a D-hexose 6-phosphate + ADP + H(+) [RHEA:22740]
  D-fructose + ATP = D-fructose 6-phosphate + ADP + H(+) [RHEA:16125]
  D-mannose + ATP = D-mannose 6-phosphate + ADP + H(+) [RHEA:11028]
Step 2 of 4: glucose-6-phosphate isomerase (EC 5.3.1.9). Genes: pgi (HJG63_005825, A0A7J8CGE0)
  alpha-D-glucose 6-phosphate = beta-D-fructose 6-phosphate [RHEA:11816]
Step 3 of 4: 6-phosphofructokinase (EC 2.7.1.11). Genes: HJG63_015174 (A0A7J8B745), HJG63_015176 (A0A7J8E986), HJG63_015175 (A0A7J8JJ74)
  beta-D-fructose 6-phosphate + ATP = beta-D-fructose 1,6-bisphosphate + ADP + H(+) [RHEA:16109]
Step 4 of 4: fructose-bisphosphate aldolase (EC 4.1.2.13). Genes: HJG63_000576 (A0A7J8G3K7)
  beta-D-fructose 1,6-bisphosphate = D-glyceraldehyde 3-phosphate + dihydroxyacetone phosphate [RHEA:14729]
Step 4 of 4: fructose-bisphosphate aldolase (EC 4.1.2.13). Genes: HJG63_000576 (A0A7J8G3D8), HJG63_000575 (A0A7J8IFE6)
  beta-D-fructose 1,6-bisphosphate = D-glyceraldehyde 3-phosphate + dihydroxyacetone phosphate [RHEA:14729]
  beta-D-fructose 1-phosphate = D-glyceraldehyde + dihydroxyacetone phosphate [RHEA:30851]

Sub-pathway: D-glyceraldehyde 3-phosphate from glycerone phosphate
Step 1 of 1: triose-phosphate isomerase (EC 5.3.1.1); methylglyoxal synthase (EC 4.2.3.3). Genes: HJG63_019746 (A0A7J8JN91)
  D-glyceraldehyde 3-phosphate = dihydroxyacetone phosphate [RHEA:18585]
  dihydroxyacetone phosphate = methylglyoxal + phosphate [RHEA:17937]

Sub-pathway: pyruvate from D-glyceraldehyde 3-phosphate
Step 1 of 5: glyceraldehyde-3-phosphate dehydrogenase (phosphorylating) (EC 1.2.1.12); glyceraldehyde-3-phosphate dehydrogenase (NAD(P)(+)) (phosphorylating) (EC 1.2.1.59). Genes: HJG63_005464 (A0A7J8CGB3)
  D-glyceraldehyde 3-phosphate + phosphate + NAD(+) = (2R)-3-phospho-glyceroyl phosphate + NADH + H(+) [RHEA:10300]
Step 1 of 5: glyceraldehyde-3-phosphate dehydrogenase (phosphorylating) (EC 1.2.1.12); glyceraldehyde-3-phosphate dehydrogenase (NAD(P)(+)) (phosphorylating) (EC 1.2.1.59). Genes: HJG63_005463 (A0A7J8JDM5)
  D-glyceraldehyde 3-phosphate + phosphate + NAD(+) = (2R)-3-phospho-glyceroyl phosphate + NADH + H(+) [RHEA:10300]
  S-nitroso-L-cysteinyl-[GAPDH] + L-cysteinyl-[protein] = L-cysteinyl-[GAPDH] + S-nitroso-L-cysteinyl-[protein] [RHEA:66684]
Step 2 of 5: phosphoglycerate kinase (EC 2.7.2.3). Genes: HJG63_015195 (A0A7J8KE44)
  (2R)-3-phosphoglycerate + ATP = (2R)-3-phospho-glyceroyl phosphate + ADP [RHEA:14801]
Step 2 of 5: phosphoglycerate kinase (EC 2.7.2.3); non-specific serine/threonine protein kinase (EC 2.7.11.1). Genes: HJG63_015194 (A0A7J8EKX4)
  (2R)-3-phosphoglycerate + ATP = (2R)-3-phospho-glyceroyl phosphate + ADP [RHEA:14801]
  L-seryl-[protein] + ATP = O-phospho-L-seryl-[protein] + ADP + H(+) [RHEA:17989]
Step 4 of 5: phosphopyruvate hydratase (EC 4.2.1.11). Genes: HJG63_004494 (A0A7J8G7D4), HJG63_004493 (A0A7J8G854), HJG63_004491 (A0A7J8K7K8)
  (2R)-2-phosphoglycerate = phosphoenolpyruvate + H2O [RHEA:10164]
Step 5 of 5: pyruvate kinase (EC 2.7.1.40). Genes: HJG63_015385 (A0A7J8BFF2), HJG63_015386 (A0A7J8IPB5)
  pyruvate + ATP = phosphoenolpyruvate + ADP + H(+) [RHEA:18157]

Not placed at a step:
Other members. Genes: HJG63_004494 (A0A7J8G7G1), HJG63_004492 (A0A7J8JDT8)
